Organism: Deinococcus cellulosilyticus NBRC 106333 = KACC 11606. Proteins placed by automatic annotation (unreviewed entries).

Sub-pathway: D-ribose 5-phosphate from D-ribulose 5-phosphate (non-oxidative stage)
Step 1 of 1: ribose-5-phosphate isomerase (EC 5.3.1.6). Genes: rpiA (DC3_18000, A0A511MZW6)
  aldehydo-D-ribose 5-phosphate = D-ribulose 5-phosphate [RHEA:14657]

Sub-pathway: D-glyceraldehyde 3-phosphate and beta-D-fructose 6-phosphate from D-ribose 5-phosphate and D-xylulose 5-phosphate (non-oxidative stage)
Step 2 of 3: transaldolase (EC 2.2.1.2). Genes: tal (DC3_47600, A0A511N8G2)
  D-sedoheptulose 7-phosphate + D-glyceraldehyde 3-phosphate = D-erythrose 4-phosphate + beta-D-fructose 6-phosphate [RHEA:17053]

Sub-pathway: D-ribulose 5-phosphate from D-glucose 6-phosphate (oxidative stage)
Step 1 of 3: glucose-6-phosphate dehydrogenase (NADP(+)) (EC 1.1.1.49); glucose-6-phosphate dehydrogenase [NAD(P)(+)] (EC 1.1.1.363). Genes: zwf (DC3_02980, A0A511MVQ4), zwf (DC3_20520, A0A511N1N8)
  D-glucose 6-phosphate + NADP(+) = 6-phospho-D-glucono-1,5-lactone + NADPH + H(+) [RHEA:15841]
Step 2 of 3: 6-phosphogluconolactonase (EC 3.1.1.31). Genes: pgl (DC3_20540, A0A511N0S4)
  6-phospho-D-glucono-1,5-lactone + H2O = 6-phospho-D-gluconate + H(+) [RHEA:12556]
Step 3 of 3: phosphogluconate dehydrogenase (NADP(+)-dependent, decarboxylating) (EC 1.1.1.44). Genes: gnd (DC3_33180, A0A511N486)
  6-phospho-D-gluconate + NADP(+) = D-ribulose 5-phosphate + CO2 + NADPH [RHEA:10116]

Pathway: pentose phosphate pathway (carbohydrate degradation) in Deinococcus cellulosilyticus NBRC 106333 = KACC 11606.
